Phospholipid metabolism in Alkalibacterium subtropicum

Class: Lipid metabolism. Proteins placed by automatic annotation (unreviewed entries).

Member: acyl phosphate:glycerol-3-phosphate acyltransferase (EC 2.3.1.275). Genes: plsY (SAMN04488102_10785, A0A1I1JDE8)
  an acyl phosphate + sn-glycerol 3-phosphate = a 1-acyl-sn-glycero-3-phosphate + phosphate [RHEA:34075]
Member: phosphate acyltransferase (EC 2.3.1.274). Genes: plsX (SAMN04488102_101222, A0A1I1EKS0)
  a fatty acyl-[ACP] + phosphate = an acyl phosphate + holo-[ACP] [RHEA:42292]
